DUMP biosynthesis in Pseudomonas leptonychotis

Class: Pyrimidine metabolism. Proteins placed by automatic annotation (unreviewed entries).

Sub-pathway: dUMP from dCTP (dUTP route)
Step 1 of 2: dCTP deaminase (EC 3.5.4.13). Genes: dcd (D8779_00240, A0A4T1ZZQ7)
  dCTP + H2O + H(+) = dUTP + NH4(+) [RHEA:22680]
Step 2 of 2: dUTP diphosphatase (EC 3.6.1.23). Genes: dut (D8779_06380, A0A4T2A240)
  dUTP + H2O = dUMP + diphosphate + H(+) [RHEA:10248]
